Organism: Mycobacterium conspicuum. Proteins placed by automatic annotation (unreviewed entries).

Member: molybdopterin molybdotransferase (EC 2.10.1.1). Genes: moeA2 (MCNS_03130, A0A1X1SWX1), moeA1 (MCNS_43580, A0A1X1T0Q5)
  adenylyl-molybdopterin + molybdate = Mo-molybdopterin + AMP + H(+) [RHEA:35047]
Member: GTP 3',8-cyclase (EC 4.1.99.22). Genes: moaA2 (MCNS_44860, A0A1X1TKP1)
  GTP + AH2 + S-adenosyl-L-methionine = (8S)-3',8-cyclo-7,8-dihydroguanosine 5'-triphosphate + 5'-deoxyadenosine + L-methionine + A + H(+) [RHEA:49576]
Member: cyclic pyranopterin monophosphate synthase (EC 4.6.1.17). Genes: moaC2 (MCNS_44910, A0A1X1T0M7)
  (8S)-3',8-cyclo-7,8-dihydroguanosine 5'-triphosphate = cyclic pyranopterin phosphate + diphosphate [RHEA:49580]
Other members. Genes: moaD2 (MCNS_44870, A0A7I7YJQ8)

Pathway: molybdopterin biosynthesis (cofactor biosynthesis) in Mycobacterium conspicuum.
